AMP biosynthesis via salvage pathway in Limnochorda pilosa

Class: Purine metabolism. Proteins placed by automatic annotation (unreviewed entries).

Sub-pathway: AMP from ADP
Step 1 of 1: adenylate kinase (EC 2.7.4.3). Genes: adk (LIP_0138, A0A0K2SFX8)
  AMP + ATP = 2 ADP [RHEA:12973]

Sub-pathway: AMP from adenine
Step 1 of 1: adenine phosphoribosyltransferase (EC 2.4.2.7). Genes: apt (LIP_2633, A0A0K2SMV5)
  AMP + diphosphate = 5-phospho-alpha-D-ribose 1-diphosphate + adenine [RHEA:16609]
